# verapamil pharmacodynamics pathway

Organism: Chinchilla lanigera
Source: Rat Genome Database Pathway Ontology annotations
Evidence codes: ISO sequence orthology

The pathway of verapamil-target interaction and of the biochemical or physiological responses to drug. The drug is an L-type calcium channel blocker used in the treatment of hypertension and other cardiovascular conditions. Genetic variations can cause differences in the response of the organism to the drug.

Genes annotated directly: ISO from SMPDB (57):
Kcnj3, Prkar1a, Cacnb1, Scn5a, Pln, Cacna1h, Chrm2, Plcb1, Atp2a2, Calm1, Kcnk1, Atp1b1, Tnnc1, Hcn4, Kcne2, Kcnj5, Agtr1, Kcnd3, Kcnh2, Ryr2, Tpm1, Cacna2d2, Adrb1, Abcc8, Kcnj4,
Dlg1, Kcnj2, Kcna5, Tpm2, Tnnt3, Snta1, Sntb2, Cacna1c, Fxyd2, Abcc9, Tnnt2, Mylk, Prkaca, Kcnq1, Atp1b4, Tnni3, Sntb1, Tnni2, Kcnj8, Atp1a1, Kcnj11, Atp1a3, Tnnc2, Cacna1g, Kcnip2,
Tnnt1, Slc8a1, Kcne1, Atp1a2, Atp1b2, Atp1b3, Tnni1

Identifier: PW:0001687
Parent terms: is a verapamil drug pathway
